A KEGG organism pathway
Organism: Oryzomicrobium terrae (Prokaryotes > Bacteria > Betaproteobacteria > Oryzomicrobium)
Derived from the reference map by orthology, which does not show that the pathway is active here.
Only part of this genome's gene assignments is listed here.

[Reaction sequence 1]
(1) D-Fructose 6-phosphate => D-Glucosamine 6-phosphate. L-Glutamine + D-Fructose 6-phosphate <=> L-Glutamate + D-Glucosamine 6-phosphate (R00768, EC 2.6.1.16). Catalysed by glutamine---fructose-6-phosphate transaminase (isomerizing): glmS (OTERR_03310).
(2) D-Glucosamine 6-phosphate <=> alpha-D-Glucosamine 1-phosphate. alpha-D-Glucosamine 1-phosphate <=> D-Glucosamine 6-phosphate (R02060, EC 5.4.2.10). Catalysed by phosphoglucosamine mutase: glmM (OTERR_10920).
(3) alpha-D-Glucosamine 1-phosphate => N-Acetyl-alpha-D-glucosamine 1-phosphate. Acetyl-CoA + alpha-D-Glucosamine 1-phosphate <=> CoA + N-Acetyl-alpha-D-glucosamine 1-phosphate (R05332, EC 2.3.1.157). Catalysed by bifunctional UDP-N-acetylglucosamine pyrophosphorylase / glucosamine-1-phosphate N-acetyltransferase: glmU (OTERR_03290).
(4) N-Acetyl-alpha-D-glucosamine 1-phosphate => UDP-N-acetyl-alpha-D-glucosamine. UTP + N-Acetyl-alpha-D-glucosamine 1-phosphate <=> Diphosphate + UDP-N-acetyl-alpha-D-glucosamine (R00416, EC 2.7.7.23). Catalysed by bifunctional UDP-N-acetylglucosamine pyrophosphorylase / glucosamine-1-phosphate N-acetyltransferase: glmU.
(5) UDP-N-acetyl-alpha-D-glucosamine => UDP-N-acetyl-3-(1-carboxyvinyl)-D-glucosamine. Phosphoenolpyruvate + UDP-N-acetyl-alpha-D-glucosamine <=> UDP-N-acetyl-3-(1-carboxyvinyl)-D-glucosamine + Orthophosphate (R00660, EC 2.5.1.7). Catalysed by UDP-N-acetylglucosamine 1-carboxyvinyltransferase: murA (OTERR_24410).
(6) UDP-N-acetyl-3-(1-carboxyvinyl)-D-glucosamine => UDP-N-acetylmuramate. UDP-N-acetylmuramate + NAD+ <=> UDP-N-acetyl-3-(1-carboxyvinyl)-D-glucosamine + NADH + H+ (R03191, EC 1.3.1.98). Catalysed by UDP-N-acetylmuramate dehydrogenase: murB (OTERR_00990). Alternatively: UDP-N-acetylmuramate + NADP+ <=> UDP-N-acetyl-3-(1-carboxyvinyl)-D-glucosamine + NADPH + H+ (R03192, EC 1.3.1.98). Catalysed by UDP-N-acetylmuramate dehydrogenase: murB.

[Reaction sequence 2]
(1) UDP-glucose => UDP-glucuronate. UDP-glucose + H2O + 2 NAD+ <=> UDP-glucuronate + 2 NADH + 2 H+ (R00286, EC 1.1.1.22). Catalysed by UDPglucose 6-dehydrogenase: ugd (OTERR_21800).
(2) UDP-glucuronate <=> UDP-D-galacturonate (R01385, EC 5.1.3.6). Catalysed by UDP-glucuronate 4-epimerase: OTERR_28010.

[Reaction sequence 3 (genes listed for only part of it)]
(1) 1,6-Anhydro-N-acetyl-beta-muramate => N-Acetylmuramic acid 6-phosphate. Reaction R12755.
(2) N-Acetylmuramic acid 6-phosphate => N-Acetylmuramate. N-Acetylmuramic acid 6-phosphate + H2O <=> N-Acetylmuramate + Orthophosphate (R11785, EC 3.1.3.105). Catalysed by N-acetyl-D-muramate 6-phosphate phosphatase: gph (OTERR_21940).
(3) N-Acetylmuramate => N-Acetylmuramic acid alpha-1-phosphate. N-Acetylmuramate + ATP <=> N-Acetylmuramic acid alpha-1-phosphate + ADP (R11024, EC 2.7.1.221). Catalysed by N-acetylmuramate 1-kinase: amgK (OTERR_26170).
(4) N-Acetylmuramic acid alpha-1-phosphate => UDP-N-acetylmuramate. N-Acetylmuramic acid alpha-1-phosphate + UTP <=> UDP-N-acetylmuramate + Diphosphate (R11025, EC 2.7.7.99). Catalysed by N-acetyl-alpha-D-muramate 1-phosphate uridylyltransferase: murU (OTERR_26180).

[Reaction sequence 4 (genes listed for only part of it)]
(1) alpha-D-Glucose => alpha-D-Glucose 6-phosphate. Reaction R01786 or R02189.
(2) alpha-D-Glucose 6-phosphate <=> D-Glucose 1-phosphate. D-Glucose 1-phosphate <=> alpha-D-Glucose 6-phosphate (R00959, EC 5.4.2.2). Catalysed by phosphomannomutase / phosphoglucomutase: pmm-pgm (OTERR_22660).
(3) D-Glucose 1-phosphate <=> UDP-glucose. UTP + D-Glucose 1-phosphate <=> Diphosphate + UDP-glucose (R00289, EC 2.7.7.9). Catalysed by UTP--glucose-1-phosphate uridylyltransferase: epsT (OTERR_16810).

[Further reactions]
D-Mannose 6-phosphate <=> D-Mannose 1-phosphate (R01818, EC 5.4.2.8). Catalysed by phosphomannomutase / phosphoglucomutase: pmm-pgm.
UDP-glucose <=> UDP-alpha-D-galactose (R00291, EC 5.1.3.2). Catalysed by UDP-glucose 4-epimerase: galE (OTERR_27990).
UDP-N-acetyl-alpha-D-glucosamine <=> UDP-N-acetyl-D-mannosamine (R00420, EC 5.1.3.14). Catalysed by UDP-N-acetylglucosamine 2-epimerase (non-hydrolysing): wecB (OTERR_01510), wecB (OTERR_23990).
N-Acetyl-D-glucosamine => N-Acetyl-alpha-D-glucosamine 1-phosphate. N-Acetyl-D-glucosamine + ATP <=> N-Acetyl-alpha-D-glucosamine 1-phosphate + ADP (R08968, EC 2.7.1.162, 2.7.1.-). Catalysed by N-acetylmuramate 1-kinase: amgK.
Chitobiose => N-Acetyl-D-glucosamine. Chitobiose + H2O <=> 2 N-Acetyl-D-glucosamine (R00022, EC 3.2.1.52). Catalysed by beta-N-acetylhexosaminidase: nagZ (OTERR_16510).
alpha-D-Glucose 6-phosphate <=> beta-D-Fructose 6-phosphate (R02740, EC 5.3.1.9). Catalysed by glucose-6-phosphate isomerase: pgi (OTERR_26980).
alpha-D-Glucose 6-phosphate <=> D-Fructose 6-phosphate (R13199, EC 5.3.1.9). Catalysed by glucose-6-phosphate isomerase: pgi.
D-Glucose 1-phosphate => dTDP-glucose. dTTP + D-Glucose 1-phosphate <=> Diphosphate + dTDP-glucose (R02328, EC 2.7.7.24). Catalysed by glucose-1-phosphate thymidylyltransferase: rmlA (OTERR_27960).
D-Mannose => D-Mannose 6-phosphate. Protein N(pi)-phospho-L-histidine + D-Mannose <=> Protein histidine + D-Mannose 6-phosphate (R02630, EC 2.7.1.191). Catalysed by mannose PTS system EIIA component: ptsL (OTERR_00390).
D-Fructose => D-Fructose 6-phosphate. ATP + D-Fructose <=> ADP + D-Fructose 6-phosphate (R00760, EC 2.7.1.4). Catalysed by fructokinase: scrK (OTERR_00330).

Name of this pathway: Amino sugar and nucleotide sugar metabolism - Oryzomicrobium terrae
KEGG pathway otr00520
Class: Metabolism > Glycan biosynthesis and metabolism

[Modules complete in this genome]
UDP-GlcNAc biosynthesis, prokaryotes, Fru-6P => UDP-GlcNAc (M00909)
UDP-MurNAc biosynthesis, Fru-6P => UDP-MurNAc (M00995)
UDP-GlcA/GalA biosynthesis, UDP-Glc => UDP-GlcA => UDP-GalA (M00999)
